Membrane Lipid Metabolism in Pontibacter akesuensis AKS 1T
Subsystem of EMBL GEMs Pontibacter akesuensis AKS 1T, a genome-scale metabolic model of Pontibacter akesuensis AKS 1T. It holds 51 reactions and 15 genes.
The model file names no subsystems; reactions are grouped by the subsystem or pathway that their identifiers have in BiGG, VMH, KEGG or MetaCyc, so a group may be only a fragment of its pathway.

- Butanoyl-CoA + FAD <=> Crotonoyl-CoA + FADH2 in the cytosol. Acyl-CoA dehydrogenase (butanoyl-CoA) (EC 1.3.99.3), encoded by WP_068837818.1.
- (S)-3-Hydroxybutanoyl-CoA <=> Crotonoyl-CoA + H2O in the cytosol. 3-hydroxyacyl-CoA dehydratase (3-hydroxybutanoyl-CoA) (EC 4.2.1.55), encoded by WP_068837270.1 or WP_068838439.1.
- FAD + Hexanoyl-CoA (n-C6:0CoA) <=> FADH2 + Trans-Hex-2-enoyl-CoA in the cytosol. Acyl-CoA dehydrogenase (hexanoyl-CoA) (EC 1.3.99.3), encoded by WP_068837818.1.
- (S)-3-Hydroxyhexanoyl-CoA <=> H2O + Trans-Hex-2-enoyl-CoA in the cytosol. 3-hydroxyacyl-CoA dehydratase (3-hydroxyhexanoyl-CoA) (EC 4.2.1.74), encoded by WP_068837270.1 or WP_068838439.1.
- FAD + Octanoyl-CoA (n-C8:0CoA) <=> FADH2 + Trans-Oct-2-enoyl-CoA in the cytosol. Acyl-CoA dehydrogenase (octanoyl-CoA) (EC 1.3.99.3), encoded by WP_068837818.1.
- (S)-3-Hydroxyoctanoyl-CoA <=> H2O + Trans-Oct-2-enoyl-CoA in the cytosol. 3-hydroxyacyl-CoA dehydratase (3-hydroxyoctanoyl-CoA) (EC 4.2.1.74), encoded by WP_068837270.1 or WP_068838439.1.
- Dodecanoyl-CoA (n-C12:0CoA) + FAD => Trans-Dodec-2-enoyl-CoA + FADH2 in the cytosol. Acyl-CoA dehydrogenase (dodecanoyl-CoA) (EC 1.3.99.3), encoded by WP_068837818.1.
- (S)-3-Hydroxydodecanoyl-CoA <=> Trans-Dodec-2-enoyl-CoA + H2O in the cytosol. 3-hydroxyacyl-CoA dehydratase (3-hydroxydodecanoyl-CoA) (EC 4.2.1.74), encoded by WP_068837270.1 or WP_068838439.1.
- FAD + Tetradecanoyl-CoA (n-C14:0CoA) <=> FADH2 + Trans-Tetradec-2-enoyl-CoA in the cytosol. Acyl-CoA dehydrogenase (tetradecanoyl-CoA) (EC 1.3.99.3), encoded by WP_068837818.1.
- Tetradecenoyl-CoA (n-C14:1CoA) <=> Trans-Tetradec-2-enoyl-CoA in the cytosol. 3-cis-2-trans-enoyl-CoA isomerase (EC 5.3.3.8), encoded by WP_068837270.1 or WP_068839387.1.
- (S)-3-Hydroxytetradecanoyl-CoA <=> H2O + Trans-Tetradec-2-enoyl-CoA in the cytosol. 3-hydroxyacyl-CoA dehydratase (3-hydroxytetradecanoyl-CoA) (EC 4.2.1.74), encoded by WP_068837270.1 or WP_068838439.1.
- FAD + Stearoyl-CoA (n-C18:0CoA) <=> FADH2 + Trans-Octadec-2-enoyl-CoA in the cytosol. Acyl-CoA dehydrogenase (octadecanoyl-CoA), encoded by WP_068837818.1.
- Octadecenoyl-CoA (n-C18:1CoA) <=> Trans-Octadec-2-enoyl-CoA in the cytosol. 3-cis-2-trans-enoyl-CoA isomerase (EC 5.3.3.8), encoded by WP_068837270.1 or WP_068839387.1.
- (S)-3-Hydroxyoctadecanoyl-CoA <=> H2O + Trans-Octadec-2-enoyl-CoA in the cytosol. 3-hydroxyacyl-CoA dehydratase (3-hydroxyoctadecanoyl-CoA) (EC 4.2.1.134), encoded by WP_068837270.1.
- Hexadecenoyl-CoA (n-C16:1CoA) <=> Trans-Hexadec-2-enoyl-CoA in the cytosol. 3-cis-2-trans-enoyl-CoA isomerase (EC 5.3.3.8), encoded by WP_068837270.1 or WP_068839387.1.
- FAD + Palmitoyl-CoA (n-C16:0CoA) <=> FADH2 + Trans-Hexadec-2-enoyl-CoA in the cytosol. Acyl-CoA dehydrogenase (hexadecanoyl-CoA) (EC 1.3.99.3), encoded by WP_068837818.1.
- (S)-3-Hydroxyhexadecanoyl-CoA <=> H2O + Trans-Hexadec-2-enoyl-CoA in the cytosol. 3-hydroxyacyl-CoA dehydratase (3-hydroxyhexadecanoyl-CoA) (EC 4.2.1.74), encoded by WP_068837270.1 or WP_068838439.1.
- 2 Acetyl-CoA <=> Acetoacetyl-CoA + CoA in the cytosol. Acetyl-CoA C-acetyltransferase (EC 2.3.1.9), encoded by WP_068838835.1.
- Acetoacetyl-CoA + H+ + NADH <=> (S)-3-Hydroxybutanoyl-CoA + NAD+ in the cytosol. 3-hydroxyacyl-CoA dehydrogenase (acetoacetyl-CoA) (EC 1.1.1.35), encoded by WP_068839490.1.
- (S)-3-Hydroxybutanoyl-CoA + NAD+ => Acetoacetyl-CoA + H+ + NADH in the cytosol. 3-hydroxyacyl-CoA dehydrogenase (acetoacetyl-CoA) (EC 1.1.1.35), encoded by WP_068839387.1.
- Acetyl-CoA + Butanoyl-CoA <=> 3-Oxohexanoyl-CoA + CoA in the cytosol. Acetyl-CoA C-acyltransferase (butanoyl-CoA) (r) (EC 2.3.1.9), encoded by WP_068837365.1.
- 3-Oxohexanoyl-CoA + H+ + NADH <=> (S)-3-Hydroxyhexanoyl-CoA + NAD+ in the cytosol. 3-hydroxyacyl-CoA dehydrogenase (3-oxohexanoyl-CoA) (EC 1.1.1.35), encoded by WP_068837366.1 or WP_068839490.1.
- (S)-3-Hydroxyhexanoyl-CoA + NAD+ => 3-Oxohexanoyl-CoA + H+ + NADH in the cytosol. 3-hydroxyacyl-CoA dehydrogenase (3-oxohexanoyl-CoA) (EC 1.1.1.35), encoded by WP_068839387.1.
- Acetyl-CoA + Hexanoyl-CoA (n-C6:0CoA) <=> 3-Oxooctanoyl-CoA + CoA in the cytosol. Acetyl-CoA C-acyltransferase (hexanoyl-CoA) (r) (EC 2.3.1.9), encoded by WP_068837365.1.
- 3-Oxooctanoyl-CoA + H+ + NADH <=> (S)-3-Hydroxyoctanoyl-CoA + NAD+ in the cytosol. 3-hydroxyacyl-CoA dehydrogenase (3-oxooctanoyl-CoA) (EC 1.1.1.35), encoded by WP_068837366.1 or WP_068839490.1.
- (S)-3-Hydroxyoctanoyl-CoA + NAD+ => 3-Oxooctanoyl-CoA + H+ + NADH in the cytosol. 3-hydroxyacyl-CoA dehydrogenase (3-oxooctanoyl-CoA) (EC 1.1.1.35), encoded by WP_068839387.1.
- Acetyl-CoA + Octanoyl-CoA (n-C8:0CoA) <=> 3-Oxodecanoyl-CoA + CoA in the cytosol. Acetyl-CoA C-acyltransferase (octanoyl-CoA) (r) (EC 2.3.1.9), encoded by WP_068837365.1.
- 3-Oxodecanoyl-CoA + H+ + NADH <=> (S)-3-Hydroxydecanoyl-CoA + NAD+ in the cytosol. 3-hydroxyacyl-CoA dehydrogenase (3-oxodecanoyl-CoA) (EC 1.1.1.35), encoded by WP_068837366.1 or WP_068839490.1.
- (S)-3-Hydroxydecanoyl-CoA <=> Trans-Dec-2-enoyl-CoA + H2O in the cytosol. 3-hydroxyacyl-CoA dehydratase (3-hydroxydecanoyl-CoA) (EC 4.2.1.74), encoded by WP_068837270.1 or WP_068838439.1.
- Decanoyl-CoA (n-C10:0CoA) + FAD <=> Trans-Dec-2-enoyl-CoA + FADH2 in the cytosol. Acyl-CoA dehydrogenase (decanoyl-CoA) (EC 1.3.99.3), encoded by WP_068837818.1.
- (S)-3-Hydroxydecanoyl-CoA + NAD+ => 3-Oxodecanoyl-CoA + H+ + NADH in the cytosol. 3-hydroxyacyl-CoA dehydrogenase (3-oxodecanoyl-CoA) (EC 1.1.1.35), encoded by WP_068839387.1.
- 3-Oxododecanoyl-CoA + CoA => Acetyl-CoA + Decanoyl-CoA (n-C10:0CoA) in the cytosol. Acetyl-CoA C-acyltransferase (decanoyl-CoA) (r) (EC 2.3.1.9), no gene assigned.
- Acetyl-CoA + Tetradecanoyl-CoA (n-C14:0CoA) <=> 3-Oxohexadecanoyl-CoA + CoA in the cytosol. Acetyl-CoA C-acyltransferase (tetradecanoyl-CoA) (r) (EC 2.3.1.9), encoded by WP_068837365.1.
- 3-Oxohexadecanoyl-CoA + H+ + NADH <=> (S)-3-Hydroxyhexadecanoyl-CoA + NAD+ in the cytosol. 3-hydroxyacyl-CoA dehydrogenase (3-oxohexadecanoyl-CoA) (EC 1.1.1.35), encoded by WP_068837366.1 or WP_068839490.1.
- (S)-3-Hydroxyhexadecanoyl-CoA + NAD+ => 3-Oxohexadecanoyl-CoA + H+ + NADH in the cytosol. 3-hydroxyacyl-CoA dehydrogenase (3-oxohexadecanoyl-CoA) (EC 1.1.1.35), encoded by WP_068839387.1.
- 3-Oxooctadecanoyl-CoA + CoA <=> Acetyl-CoA + Palmitoyl-CoA (n-C16:0CoA) in the cytosol. Acetyl-CoA acyltransferase (hexadecanoyl-CoA), (r), no gene assigned.
- Acetyl-CoA + ATP + Bicarbonate => ADP + H+ + Malonyl-CoA + Phosphate in the cytosol. Acetyl-CoA carboxylase (EC 6.4.1.2), no gene assigned.
- Acyl carrier protein + Malonyl-CoA <=> CoA + Malonyl-[acyl-carrier protein] in the cytosol. Malonyl-CoA-ACP transacylase (EC 2.3.1.86), encoded by WP_068836635.1 or (WP_068836635.1 and WP_068838501.1).
- Acetyl-ACP + H+ + Malonyl-[acyl-carrier protein] => Acyl carrier protein + Acetoacetyl-ACP + CO2 in the cytosol. Beta-ketoacyl-ACP synthase (EC 2.3.1.86), encoded by WP_068838503.1 or WP_068839487.1 or WP_068840158.1.
- Acyl carrier protein + Acetyl-CoA <=> Acetyl-ACP + CoA in the cytosol. Acetyl-CoA ACP transacylase (EC 2.3.1.86), encoded by WP_068838503.1 or WP_068839487.1 or WP_068840158.1 or (WP_068838501.1 and WP_068839487.1).
- Acetyl-CoA + H+ + Malonyl-[acyl-carrier protein] => Acetoacetyl-ACP + CO2 + CoA in the cytosol. Beta-ketoacyl-ACP synthase (2) (EC 2.3.1.180), encoded by WP_068838503.1 or WP_068839487.1.
- Dodecanoyl-ACP (n-C12:0ACP) + 2 H+ + Malonyl-[acyl-carrier protein] + NADPH => (R)-3-Hydroxytetradecanoyl-[acyl-carrier protein] + Acyl carrier protein + CO2 + NADP+ in the cytosol. 3-hydroxy-myristoyl-ACP synthesis, encoded by WP_068836975.1 and WP_068838503.1.
- H+ + Malonyl-[acyl-carrier protein] => Acetyl-ACP + CO2 in the cytosol. Malonyl-ACP decarboxylase (EC 4.1.1.87), encoded by WP_068838503.1 or WP_068839487.1.
- H2O + 0.02 CDPdiacylglycerol (E coli) => CMP + 2 H+ + 0.02 Phosphatidate (E.coli) in the cytosol. CDP-Diacylglycerol pyrophostatase (Ecoli), no gene assigned.
- CTP + H+ + 0.02 Phosphatidate (E.coli) <=> Diphosphate + 0.02 CDPdiacylglycerol (E coli) in the cytosol. CDP-Diacylglycerol synthetase (Ecoli), encoded by WP_082815359.1.
- 3-Oxododecanoyl-CoA + H+ + NADH <=> (S)-3-Hydroxydodecanoyl-CoA + NAD+ in the cytosol. 3-hydroxyacyl-CoA dehydrogenase (3-oxododecanoyl-CoA) (EC 1.1.1.35), encoded by WP_068837366.1 or WP_068839490.1.
- (S)-3-Hydroxydodecanoyl-CoA + NAD+ => 3-Oxododecanoyl-CoA + H+ + NADH in the cytosol. 3-hydroxyacyl-CoA dehydrogenase (3-oxododecanoyl-CoA) (EC 1.1.1.35), encoded by WP_068839387.1.
- 3-Oxotetradecanoyl-CoA + H+ + NADH <=> (S)-3-Hydroxytetradecanoyl-CoA + NAD+ in the cytosol. 3-hydroxyacyl-CoA dehydrogenase (3-oxotetradecanoyl-CoA) (EC 1.1.1.35), encoded by WP_068837366.1 or WP_068839490.1.
- (S)-3-Hydroxytetradecanoyl-CoA + NAD+ => 3-Oxotetradecanoyl-CoA + H+ + NADH in the cytosol. 3-hydroxyacyl-CoA dehydrogenase (3-oxotetradecanoyl-CoA) (EC 1.1.1.35), encoded by WP_068839387.1.
- 3-Oxooctadecanoyl-CoA + H+ + NADH <=> (S)-3-Hydroxyoctadecanoyl-CoA + NAD+ in the cytosol. 3-hydroxyacyl-CoA dehydrogenase (3-oxooctadecanoyl-CoA), peroxisomal (EC 1.1.1.35), encoded by WP_068839490.1.
- (S)-3-Hydroxyoctadecanoyl-CoA + NAD+ => 3-Oxooctadecanoyl-CoA + H+ + NADH in the cytosol. 3-hydroxyacyl-CoA dehydrogenase (3-oxooctadecanoyl-CoA) (EC 1.1.1.35), encoded by WP_068839387.1.